Kdm2a
Organism: Mus musculus (translated from human by orthology)
Identifier: F6YRW4

Regulation collected from pathway and interaction resources:
- Atm (Serine-protein kinase ATM) acts on Kdm2a [PhosphoSite, REACH, SPIKE, Sparser, iPTMnet; PMID 25823024, 31395347, 17525332]
- Signalling regulators without a cited paper, each acts on Kdm2a: Cdk2 [HPRD, PhosphoSite, iPTMnet, phosphoELM]
- Ar (Androgen receptor) regulates transcription of Kdm2a [HTRIdb; PMID 20610535]
- Epas1 (Endothelial PAS domain-containing protein 1) induces transcription of Kdm2a [SIGNOR; PMID 32938217]
- Foxp3 (Forkhead box protein P3) regulates transcription of Kdm2a [HTRIdb; PMID 20554955]
- Hif1a (Hypoxia-inducible factor 1-alpha) induces transcription of Kdm2a [SIGNOR; PMID 32938217]
- Nfkb1 (Nuclear factor NF-kappa-B p105 subunit) induces transcription of Kdm2a [ARACNe-GTEx, ReMap, TRRUST, DoRothEA confidence B; PMID 20080798]
- Rela (Transcription factor p65) induces transcription of Kdm2a [ReMap, TRRUST, DoRothEA confidence B; PMID 20080798]
- Binding partners, no direction known: Fos [SPIKE; PMID 20936779]; H3c1; H3c8; H3c10; H3c11 [HINT, HPRD; PMID 16362057, 21251613, 36797403]; H3c2; H3c3; H3c4; H3c6; H3c7; H3c13; H3c14; H3c15 [HINT, HPRD; PMID 16362057, 21251613, 36797403]; Skp1 [HINT, IntAct, SPIKE; PMID 15070733, 30033217, 33961781, 17145710]; Smad3 [HPRD, SPIKE; PMID 15231748]; Smad7 [HPRD, SPIKE; PMID 15231748]